# Polyketide sugar unit biosynthesis - Novosphingobium decolorationis
KEGG pathway ndr00523
Organism: Novosphingobium decolorationis (Prokaryotes > Bacteria > Alphaproteobacteria > Novosphingobium)
Projected from a reference pathway through KEGG orthologs, so not all of it need apply to this organism.
Only part of this genome's gene assignments is listed here.
Class: Metabolism > Metabolism of terpenoids and polyketides

[Reactions]
  dTDP-4-oxo-2,6-dideoxy-D-glucose => dTDP-4-oxo-2,3,6-trideoxy-D-glucose. dTDP-4-oxo-2,6-dideoxy-D-glucose + Reduced ferredoxin + H+ <=> dTDP-4-oxo-2,3,6-trideoxy-D-glucose + H2O + Oxidized ferredoxin (R08930, EC 4.2.1.164). Catalysed by dTDP-4-dehydro-2,6-dideoxy-D-glucose 3-dehydratase: HT578_04935.
  dTDP-glucose => dTDP-4-oxo-6-deoxy-D-glucose. dTDP-glucose <=> dTDP-4-oxo-6-deoxy-D-glucose + H2O (R06513, EC 4.2.1.46). Catalysed by dTDP-glucose 4,6-dehydratase: HT578_04945.
